Siroheme biosynthesis in Trichoderma virens Gv29-8

Class: Porphyrin-containing compound metabolism. Proteins placed by automatic annotation (unreviewed entries).

Sub-pathway: precorrin-2 from uroporphyrinogen III
Step 1 of 1: uroporphyrinogen-III C-methyltransferase (EC 2.1.1.107); precorrin-2 dehydrogenase (EC 1.3.1.76). Genes: TRIVIDRAFT_88969 (G9N3K9)
  uroporphyrinogen III + 2 S-adenosyl-L-methionine = precorrin-2 + 2 S-adenosyl-L-homocysteine + H(+) [RHEA:32459]
  precorrin-2 + NAD(+) = sirohydrochlorin + NADH + 2 H(+) [RHEA:15613]

Sub-pathway: sirohydrochlorin from precorrin-2
Step 1 of 1: precorrin-2 dehydrogenase (EC 1.3.1.76). Genes: TRIVIDRAFT_30624 (G9MLW8)
  precorrin-2 + NAD(+) = sirohydrochlorin + NADH + 2 H(+) [RHEA:15613]
